A KEGG organism pathway
Organism: Janibacter limosus (Prokaryotes > Bacteria > Actinomycetota > Janibacter)
Projected from a reference pathway through KEGG orthologs, so not all of it need apply to this organism.
Only part of this genome's gene assignments is listed here.

Reactions
- D-Glucose 1-phosphate => dTDP-glucose. dTTP + D-Glucose 1-phosphate <=> Diphosphate + dTDP-glucose (R02328, EC 2.7.7.24). Catalysed by glucose-1-phosphate thymidylyltransferase: rfbA (EXU32_10755).
- dTDP-glucose => dTDP-4-oxo-6-deoxy-D-glucose. dTDP-glucose <=> dTDP-4-oxo-6-deoxy-D-glucose + H2O (R06513, EC 4.2.1.46). Catalysed by dTDP-glucose 4,6-dehydratase: rfbB (EXU32_10745).

This pathway is Acarbose and validamycin biosynthesis - Janibacter limosus.
KEGG pathway jli00525
Class: Metabolism > Biosynthesis of other secondary metabolites
